Organism: Oryza sativa Japonica Group
Source: MapMan bin assignment (MapMan store resource 541)

Genes assigned to this bin (1):
- LOC4337293 (uncharacterized LOC4337293)

MapMan bin: Protein biosynthesis > ribosome biogenesis > small ribosomal subunit (SSU) > SSU processome > pre-40S ribosomal subunit nuclear assembly > MPP10 module > assembly factor (Imp3)
Identifier: 17.1.3.2.1.1.1
Parent bin: Protein biosynthesis > ribosome biogenesis > small ribosomal subunit (SSU) > SSU processome > pre-40S ribosomal subunit nuclear assembly > MPP10 module
